# Fatty acid biosynthesis - Shewanella piezotolerans
KEGG pathway swp00061
Organism: Shewanella piezotolerans (Prokaryotes > Bacteria > other Gammaproteobacteria > Shewanella)
Genes are placed on KEGG's reference pathway by orthology. The organism may not use every step.
Class: Metabolism > Lipid metabolism

Fatty acid biosynthesis, elongation (module M00083, complete in this genome)
Step 1: Acetyl-[acyl-carrier protein] + Malonyl-[acyl-carrier protein] => Acetoacetyl-[acp]. Acetyl-[acyl-carrier protein] + Malonyl-[acyl-carrier protein] <=> Acetoacetyl-[acp] + CO2 + Acyl-carrier protein (R04355, EC 2.3.1.179, 2.3.1.41). Catalysed by 3-oxoacyl-[acyl-carrier-protein] synthase I: swp_0292, swp_3121; 3-oxoacyl-[acyl-carrier-protein] synthase II: swp_0288, swp_3042.
Step 2: Acetoacetyl-[acp] <=> (3R)-3-Hydroxybutanoyl-[acyl-carrier protein]. (3R)-3-Hydroxybutanoyl-[acyl-carrier protein] + NADP+ <=> Acetoacetyl-[acp] + NADPH + H+ (R04533, EC 1.1.1.100). Catalysed by 3-oxoacyl-[acyl-carrier protein] reductase: swp_0289, swp_3045, swp_3381.
Step 3: (3R)-3-Hydroxybutanoyl-[acyl-carrier protein] <=> But-2-enoyl-[acyl-carrier protein]. (3R)-3-Hydroxybutanoyl-[acyl-carrier protein] <=> But-2-enoyl-[acyl-carrier protein] + H2O (R04428, EC 4.2.1.59). Catalysed by 3-hydroxyacyl-[acyl-carrier protein] dehydratase / trans-2-decenoyl-[acyl-carrier protein] isomerase: swp_2802; 3-hydroxyacyl-[acyl-carrier-protein] dehydratase: swp_3510.
Step 4: But-2-enoyl-[acyl-carrier protein] <=> Butyryl-[acp]. Butyryl-[acp] + NAD+ <=> But-2-enoyl-[acyl-carrier protein] + NADH + H+ (R04429, EC 1.3.1.9). Catalysed by enoyl-[acyl-carrier protein] reductase / trans-2-enoyl-CoA reductase (NAD+): swp_3256.
Step 5: Butyryl-[acp] + Malonyl-[acyl-carrier protein] => 3-Oxohexanoyl-[acp]. Butyryl-[acp] + Malonyl-[acyl-carrier protein] <=> 3-Oxohexanoyl-[acp] + CO2 + Acyl-carrier protein (R04952, EC 2.3.1.179, 2.3.1.41). Catalysed by 3-oxoacyl-[acyl-carrier-protein] synthase I: swp_0292, swp_3121; 3-oxoacyl-[acyl-carrier-protein] synthase II: swp_0288, swp_3042.
Step 6: 3-Oxohexanoyl-[acp] <=> (3R)-3-Hydroxyhexanoyl-[acyl-carrier protein]. (3R)-3-Hydroxyhexanoyl-[acyl-carrier protein] + NADP+ <=> 3-Oxohexanoyl-[acp] + NADPH + H+ (R04953, EC 1.1.1.100). Catalysed by 3-oxoacyl-[acyl-carrier protein] reductase: swp_0289, swp_3045, swp_3381.
Step 7: (3R)-3-Hydroxyhexanoyl-[acyl-carrier protein] <=> trans-Hex-2-enoyl-[acp]. (3R)-3-Hydroxyhexanoyl-[acyl-carrier protein] <=> trans-Hex-2-enoyl-[acp] + H2O (R04954, EC 4.2.1.59). Catalysed by 3-hydroxyacyl-[acyl-carrier protein] dehydratase / trans-2-decenoyl-[acyl-carrier protein] isomerase: swp_2802; 3-hydroxyacyl-[acyl-carrier-protein] dehydratase: swp_3510.
Step 8: trans-Hex-2-enoyl-[acp] <=> Hexanoyl-[acp]. Hexanoyl-[acp] + NAD+ <=> trans-Hex-2-enoyl-[acp] + NADH + H+ (R04955, EC 1.3.1.9). Catalysed by enoyl-[acyl-carrier protein] reductase / trans-2-enoyl-CoA reductase (NAD+): swp_3256.
Step 9: Hexanoyl-[acp] + Malonyl-[acyl-carrier protein] => 3-Oxooctanoyl-[acp]. Hexanoyl-[acp] + Malonyl-[acyl-carrier protein] <=> 3-Oxooctanoyl-[acp] + CO2 + Acyl-carrier protein (R04957, EC 2.3.1.179, 2.3.1.41). Catalysed by 3-oxoacyl-[acyl-carrier-protein] synthase I: swp_0292, swp_3121; 3-oxoacyl-[acyl-carrier-protein] synthase II: swp_0288, swp_3042.
Step 10: 3-Oxooctanoyl-[acp] <=> (3R)-3-Hydroxyoctanoyl-[acyl-carrier protein]. (3R)-3-Hydroxyoctanoyl-[acyl-carrier protein] + NADP+ <=> 3-Oxooctanoyl-[acp] + NADPH + H+ (R04536, EC 1.1.1.100). Catalysed by 3-oxoacyl-[acyl-carrier protein] reductase: swp_0289, swp_3045, swp_3381.
Step 11: (3R)-3-Hydroxyoctanoyl-[acyl-carrier protein] <=> trans-Oct-2-enoyl-[acp]. (3R)-3-Hydroxyoctanoyl-[acyl-carrier protein] <=> trans-Oct-2-enoyl-[acp] + H2O (R04537, EC 4.2.1.59). Catalysed by 3-hydroxyacyl-[acyl-carrier protein] dehydratase / trans-2-decenoyl-[acyl-carrier protein] isomerase: swp_2802; 3-hydroxyacyl-[acyl-carrier-protein] dehydratase: swp_3510.
Step 12: trans-Oct-2-enoyl-[acp] <=> Octanoyl-[acp]. Octanoyl-[acp] + NAD+ <=> trans-Oct-2-enoyl-[acp] + NADH + H+ (R04958, EC 1.3.1.9). Catalysed by enoyl-[acyl-carrier protein] reductase / trans-2-enoyl-CoA reductase (NAD+): swp_3256.
Step 13: Octanoyl-[acp] + Malonyl-[acyl-carrier protein] => 3-Oxodecanoyl-[acp]. Octanoyl-[acp] + Malonyl-[acyl-carrier protein] <=> 3-Oxodecanoyl-[acp] + CO2 + Acyl-carrier protein (R04960, EC 2.3.1.179, 2.3.1.41). Catalysed by 3-oxoacyl-[acyl-carrier-protein] synthase I: swp_0292, swp_3121; 3-oxoacyl-[acyl-carrier-protein] synthase II: swp_0288, swp_3042.
Step 14: 3-Oxodecanoyl-[acp] <=> (3R)-3-Hydroxydecanoyl-[acyl-carrier protein]. (3R)-3-Hydroxydecanoyl-[acyl-carrier protein] + NADP+ <=> 3-Oxodecanoyl-[acp] + NADPH (R04534, EC 1.1.1.100). Catalysed by 3-oxoacyl-[acyl-carrier protein] reductase: swp_0289, swp_3045, swp_3381.
Step 15: (3R)-3-Hydroxydecanoyl-[acyl-carrier protein] <=> trans-Dec-2-enoyl-[acp]. (3R)-3-Hydroxydecanoyl-[acyl-carrier protein] <=> trans-Dec-2-enoyl-[acp] + H2O (R04535, EC 4.2.1.59). Catalysed by 3-hydroxyacyl-[acyl-carrier protein] dehydratase / trans-2-decenoyl-[acyl-carrier protein] isomerase: swp_2802; 3-hydroxyacyl-[acyl-carrier-protein] dehydratase: swp_3510.
Step 16: trans-Dec-2-enoyl-[acp] <=> Decanoyl-[acp]. Decanoyl-[acp] + NAD+ <=> trans-Dec-2-enoyl-[acp] + NADH + H+ (R04961, EC 1.3.1.9). Catalysed by enoyl-[acyl-carrier protein] reductase / trans-2-enoyl-CoA reductase (NAD+): swp_3256.
Step 17: Decanoyl-[acp] + Malonyl-[acyl-carrier protein] => 3-Oxododecanoyl-[acp]. Decanoyl-[acp] + Malonyl-[acyl-carrier protein] <=> 3-Oxododecanoyl-[acp] + CO2 + Acyl-carrier protein (R04963, EC 2.3.1.179, 2.3.1.41). Catalysed by 3-oxoacyl-[acyl-carrier-protein] synthase I: swp_0292, swp_3121; 3-oxoacyl-[acyl-carrier-protein] synthase II: swp_0288, swp_3042.
Step 18: 3-Oxododecanoyl-[acp] <=> (3R)-3-Hydroxydodecanoyl-[acyl-carrier protein]. (3R)-3-Hydroxydodecanoyl-[acyl-carrier protein] + NADP+ <=> 3-Oxododecanoyl-[acp] + NADPH + H+ (R04964, EC 1.1.1.100). Catalysed by 3-oxoacyl-[acyl-carrier protein] reductase: swp_0289, swp_3045, swp_3381.
Step 19: (3R)-3-Hydroxydodecanoyl-[acyl-carrier protein] <=> trans-Dodec-2-enoyl-[acp]. (3R)-3-Hydroxydodecanoyl-[acyl-carrier protein] <=> trans-Dodec-2-enoyl-[acp] + H2O (R04965, EC 4.2.1.59). Catalysed by 3-hydroxyacyl-[acyl-carrier protein] dehydratase / trans-2-decenoyl-[acyl-carrier protein] isomerase: swp_2802; 3-hydroxyacyl-[acyl-carrier-protein] dehydratase: swp_3510.
Step 20: trans-Dodec-2-enoyl-[acp] <=> Dodecanoyl-[acyl-carrier protein]. Dodecanoyl-[acyl-carrier protein] + NAD+ <=> trans-Dodec-2-enoyl-[acp] + NADH + H+ (R04724, EC 1.3.1.9). Catalysed by enoyl-[acyl-carrier protein] reductase / trans-2-enoyl-CoA reductase (NAD+): swp_3256.
Step 21: Dodecanoyl-[acyl-carrier protein] + Malonyl-[acyl-carrier protein] => 3-Oxotetradecanoyl-[acp]. Dodecanoyl-[acyl-carrier protein] + Malonyl-[acyl-carrier protein] <=> 3-Oxotetradecanoyl-[acp] + CO2 + Acyl-carrier protein (R04726, EC 2.3.1.179, 2.3.1.41). Catalysed by 3-oxoacyl-[acyl-carrier-protein] synthase I: swp_0292, swp_3121; 3-oxoacyl-[acyl-carrier-protein] synthase II: swp_0288, swp_3042.
Step 22: 3-Oxotetradecanoyl-[acp] <=> (3R)-3-Hydroxytetradecanoyl-[acyl-carrier protein]. (3R)-3-Hydroxytetradecanoyl-[acyl-carrier protein] + NADP+ <=> 3-Oxotetradecanoyl-[acp] + NADPH + H+ (R04566, EC 1.1.1.100). Catalysed by 3-oxoacyl-[acyl-carrier protein] reductase: swp_0289, swp_3045, swp_3381.
Step 23: (3R)-3-Hydroxytetradecanoyl-[acyl-carrier protein] <=> trans-Tetradec-2-enoyl-[acp]. (3R)-3-Hydroxytetradecanoyl-[acyl-carrier protein] <=> trans-Tetradec-2-enoyl-[acp] + H2O (R04568, EC 4.2.1.59). Catalysed by 3-hydroxyacyl-[acyl-carrier protein] dehydratase / trans-2-decenoyl-[acyl-carrier protein] isomerase: swp_2802; 3-hydroxyacyl-[acyl-carrier-protein] dehydratase: swp_3510.
Step 24: trans-Tetradec-2-enoyl-[acp] <=> Tetradecanoyl-[acp]. Tetradecanoyl-[acp] + NAD+ <=> trans-Tetradec-2-enoyl-[acp] + NADH + H+ (R04966, EC 1.3.1.9). Catalysed by enoyl-[acyl-carrier protein] reductase / trans-2-enoyl-CoA reductase (NAD+): swp_3256.
Step 25: Tetradecanoyl-[acp] + Malonyl-[acyl-carrier protein] => 3-Oxohexadecanoyl-[acp]. Tetradecanoyl-[acp] + Malonyl-[acyl-carrier protein] <=> 3-Oxohexadecanoyl-[acp] + CO2 + Acyl-carrier protein (R04968, EC 2.3.1.179, 2.3.1.41). Catalysed by 3-oxoacyl-[acyl-carrier-protein] synthase I: swp_0292, swp_3121; 3-oxoacyl-[acyl-carrier-protein] synthase II: swp_0288, swp_3042.
Step 26: 3-Oxohexadecanoyl-[acp] <=> (3R)-3-Hydroxypalmitoyl-[acyl-carrier protein]. (3R)-3-Hydroxypalmitoyl-[acyl-carrier protein] + NADP+ <=> 3-Oxohexadecanoyl-[acp] + NADPH + H+ (R04543, EC 1.1.1.100). Catalysed by 3-oxoacyl-[acyl-carrier protein] reductase: swp_0289, swp_3045, swp_3381.
Step 27: (3R)-3-Hydroxypalmitoyl-[acyl-carrier protein] <=> trans-Hexadec-2-enoyl-[acp]. (3R)-3-Hydroxypalmitoyl-[acyl-carrier protein] <=> trans-Hexadec-2-enoyl-[acp] + H2O (R04544, EC 4.2.1.59). Catalysed by 3-hydroxyacyl-[acyl-carrier protein] dehydratase / trans-2-decenoyl-[acyl-carrier protein] isomerase: swp_2802; 3-hydroxyacyl-[acyl-carrier-protein] dehydratase: swp_3510.
Step 28: trans-Hexadec-2-enoyl-[acp] <=> Hexadecanoyl-[acp]. Hexadecanoyl-[acp] + NAD+ <=> trans-Hexadec-2-enoyl-[acp] + NADH + H+ (R04969, EC 1.3.1.9). Catalysed by enoyl-[acyl-carrier protein] reductase / trans-2-enoyl-CoA reductase (NAD+): swp_3256.

Fatty acid biosynthesis, initiation (module M00082, partly present)
Step 1: Acetyl-CoA <=> Malonyl-CoA. ATP + Acetyl-CoA + HCO3- <=> ADP + Orthophosphate + Malonyl-CoA (R00742, EC 6.4.1.2). Catalysed by acetyl-CoA carboxylase biotin carboxyl carrier protein: swp_4618.
Step 2: Malonyl-CoA => Malonyl-[acyl-carrier protein]. Malonyl-CoA + Acyl-carrier protein <=> CoA + Malonyl-[acyl-carrier protein] (R01626, EC 2.3.1.39). Catalysed by [acyl-carrier-protein] S-malonyltransferase: swp_3046.
Step 3: From the substrate of step 1: Acetyl-CoA => Acetyl-[acyl-carrier protein]. Reaction R01624. No gene is listed for this step.
Step 4: Acetyl-[acyl-carrier protein] + Malonyl-[acyl-carrier protein] => Acetoacetyl-[acp]. Reaction R04355 (swp_0292, swp_3121, swp_0288, swp_3042), as in step 1 of module M00083.
  Alternative to steps 3-4: Acetyl-CoA + Malonyl-[acyl-carrier protein] => Acetoacetyl-[acp]. Acetyl-CoA + Malonyl-[acyl-carrier protein] <=> Acetoacetyl-[acp] + CoA + CO2 (R10707, EC 2.3.1.180). Catalysed by 3-oxoacyl-[acyl-carrier-protein] synthase III: swp_1980, swp_3047, swp_3942.

Further reactions
  Hexadecanoic acid => Palmitoyl-CoA. ATP + Hexadecanoic acid + CoA <=> AMP + Palmitoyl-CoA + Diphosphate (R01280, EC 6.2.1.3). Catalysed by long-chain-fatty-acid---CoA ligase: swp_0114, swp_0315, swp_2289, swp_3490, swp_3965.
  Acyl-[acyl-carrier protein] + Malonyl-[acyl-carrier protein] => 3-Oxoacyl-[acyl-carrier protein]. Acyl-[acyl-carrier protein] + Malonyl-[acyl-carrier protein] <=> 3-Oxoacyl-[acyl-carrier protein] + CO2 + Acyl-carrier protein (R02768, EC 2.3.1.179, 2.3.1.41). Catalysed by 3-oxoacyl-[acyl-carrier-protein] synthase I: swp_0292, swp_3121; 3-oxoacyl-[acyl-carrier-protein] synthase II: swp_0288, swp_3042.
  3-Oxoacyl-[acyl-carrier protein] <=> (3R)-3-Hydroxyacyl-[acyl-carrier protein]. (3R)-3-Hydroxyacyl-[acyl-carrier protein] + NADP+ <=> 3-Oxoacyl-[acyl-carrier protein] + NADPH + H+ (R02767, EC 1.1.1.100). Catalysed by 3-oxoacyl-[acyl-carrier protein] reductase: swp_0289, swp_3045, swp_3381.
  (3R)-3-Hydroxyacyl-[acyl-carrier protein] <=> trans-2,3-Dehydroacyl-[acyl-carrier protein]. (3R)-3-Hydroxyacyl-[acyl-carrier protein] <=> trans-2,3-Dehydroacyl-[acyl-carrier protein] + H2O (R10208, EC 4.2.1.59). Catalysed by 3-hydroxyacyl-[acyl-carrier protein] dehydratase / trans-2-decenoyl-[acyl-carrier protein] isomerase: swp_2802; 3-hydroxyacyl-[acyl-carrier-protein] dehydratase: swp_3510.
  trans-2,3-Dehydroacyl-[acyl-carrier protein] <=> Acyl-[acyl-carrier protein]. Acyl-[acyl-carrier protein] + NAD+ <=> trans-2,3-Dehydroacyl-[acyl-carrier protein] + NADH + H+ (R01403, EC 1.3.1.9). Catalysed by enoyl-[acyl-carrier protein] reductase / trans-2-enoyl-CoA reductase (NAD+): swp_3256.
  Hexadecanoyl-[acp] + Malonyl-[acyl-carrier protein] => 3-Oxostearoyl-[acp]. Hexadecanoyl-[acp] + Malonyl-[acyl-carrier protein] <=> 3-Oxostearoyl-[acp] + Acyl-carrier protein + CO2 (R07762, EC 2.3.1.179, 2.3.1.41). Catalysed by 3-oxoacyl-[acyl-carrier-protein] synthase I: swp_0292, swp_3121; 3-oxoacyl-[acyl-carrier-protein] synthase II: swp_0288, swp_3042.
  3-Oxostearoyl-[acp] <=> (3R)-3-Hydroxyoctadecanoyl-[acyl-carrier protein]. 3-Oxostearoyl-[acp] + NADPH + H+ <=> (3R)-3-Hydroxyoctadecanoyl-[acyl-carrier protein] + NADP+ (R07763, EC 1.1.1.100). Catalysed by 3-oxoacyl-[acyl-carrier protein] reductase: swp_0289, swp_3045, swp_3381.
  (3R)-3-Hydroxyoctadecanoyl-[acyl-carrier protein] <=> (2E)-Octadecenoyl-[acp]. (3R)-3-Hydroxyoctadecanoyl-[acyl-carrier protein] <=> (2E)-Octadecenoyl-[acp] + H2O (R07764, EC 2.3.1.-, 4.2.1.-). Catalysed by 3-hydroxyacyl-[acyl-carrier-protein] dehydratase: swp_3510.
  trans-Dec-2-enoyl-[acp] <=> cis-Dec-3-enoyl-[acp] (R07639, EC 5.3.3.14). Catalysed by 3-hydroxyacyl-[acyl-carrier protein] dehydratase / trans-2-decenoyl-[acyl-carrier protein] isomerase: swp_2802.
  Long-chain fatty acid => Long-chain acyl-CoA. ATP + Long-chain fatty acid + CoA <=> AMP + Diphosphate + Long-chain acyl-CoA (R00390, EC 6.2.1.3). Catalysed by long-chain-fatty-acid---CoA ligase: swp_0114, swp_0315, swp_2289, swp_3490, swp_3965.

Other genes on the map
  swp_0304: Phosphopantetheine-binding [K02078]
  swp_0305: Acyl carrier protein, putative [K02078]
  swp_3043: Acyl carrier protein (ACP) [K02078]

Modules complete in this genome
  beta-Oxidation, acyl-CoA synthesis (M00086)
  Fatty acid biosynthesis, elongation (M00083)
